Organism: Sphingomonas changbaiensis NBRC 104936. Proteins placed by automatic annotation (unreviewed entries).

Member: glycine hydroxymethyltransferase (EC 2.1.2.1); D-alanine 2-hydroxymethyltransferase (EC 2.1.2.7). Genes: glyA (SCH01S_21_00650, A0A0E9MN07)
  (6R)-5,10-methylene-5,6,7,8-tetrahydrofolate + glycine + H2O = (6S)-5,6,7,8-tetrahydrofolate + L-serine [RHEA:15481]
  (6R)-5,10-methylene-5,6,7,8-tetrahydrofolate + D-alanine + H2O = 2-methylserine + (6S)-5,6,7,8-tetrahydrofolate [RHEA:10064]
Member: methylenetetrahydrofolate reductase (NADH) (EC 1.5.1.54); methylenetetrahydrofolate reductase [NAD(P)H] (EC 1.5.1.20). Genes: metF (SCH01S_29_00020, A0A0E9MP29)
  (6S)-5-methyl-5,6,7,8-tetrahydrofolate + NAD(+) = (6R)-5,10-methylene-5,6,7,8-tetrahydrofolate + NADH + H(+) [RHEA:19821]
Member: formate--tetrahydrofolate ligase (EC 6.3.4.3). Genes: fhs (SCH01S_45_00250, A0A0E9MQX6)
  (6S)-5,6,7,8-tetrahydrofolate + formate + ATP = (6R)-10-formyltetrahydrofolate + ADP + phosphate [RHEA:20221]
Member: methenyltetrahydrofolate cyclohydrolase (EC 3.5.4.9); methylenetetrahydrofolate dehydrogenase (NADP(+)) (EC 1.5.1.5). Genes: folD (SCH01S_52_00690, A0A0E9MU00)
  (6R)-5,10-methenyltetrahydrofolate + H2O = (6R)-10-formyltetrahydrofolate + H(+) [RHEA:23700]
  (6R)-5,10-methylene-5,6,7,8-tetrahydrofolate + NADP(+) = (6R)-5,10-methenyltetrahydrofolate + NADPH [RHEA:22812]

Pathway: tetrahydrofolate interconversion (one-carbon metabolism) in Sphingomonas changbaiensis NBRC 104936.
